S-adenosyl-L-methionine biosynthesis in Aliiglaciecola lipolytica E3

Class: Amino-acid biosynthesis. Proteins placed by automatic annotation (unreviewed entries).

Sub-pathway: S-adenosyl-L-methionine from L-methionine
Step 1 of 1: methionine adenosyltransferase (EC 2.5.1.6). Genes: metK (GLIP_3053, K6X4W9)
  L-methionine + ATP + H2O = S-adenosyl-L-methionine + phosphate + diphosphate [RHEA:21080]
